Glycerolipid metabolism in Ornithinimicrobium pekingense DSM 21552
Subsystem of EMBL GEMs Ornithinimicrobium pekingense DSM 21552, a genome-scale metabolic model of Ornithinimicrobium pekingense DSM 21552. It holds 3 reactions and 3 genes.
The model file names no subsystems; reactions are grouped by the subsystem or pathway that their identifiers have in BiGG, VMH, KEGG or MetaCyc, so a group may be only a fragment of its pathway.

- D-Glyceraldehyde + H+ + NADPH => Glycerol + NADP+ in the cytosol. Alcohol dehydrogenase  glycerol  NADP (EC 1.1.1.72), encoded by WP_022921332.1.
- ATP + Dihydroxyacetone => ADP + Dihydroxyacetone phosphate + H+ in the cytosol. Dihydroxyacetone kinase (EC 2.7.1.29), encoded by WP_022922979.1.
- D-Glyceraldehyde + H2O + NAD+ => (R)-Glycerate + 2 H+ + NADH in the cytosol. D-Glyceraldehyde dehydrogenase (EC 1.2.1.3), encoded by WP_029202777.1.